MapMan bin: DNA damage response > homologous recombination repair (HR) > BRCA1-BARD1 DNA-damage response heterodimer > component BRCA1/BARD1
Species: Hordeum vulgare
Database: MapMan bin assignment (PLAZA 5.0)
Identifier: 14.3.1.1
Parent bin: DNA damage response > homologous recombination repair (HR) > BRCA1-BARD1 DNA-damage response heterodimer

Genes assigned to this bin (5):
Horvu_MOREX_1H01G440400 Horvu_MOREX_1H01G499600 Horvu_MOREX_2H01G163400 Horvu_MOREX_2H01G538100 Horvu_MOREX_3H01G361700
